TRNA-queuosine biosynthesis in Arthrobacter ulcerisalmonis

Class: tRNA modification. Proteins placed by automatic annotation (unreviewed entries).

Member: tRNA-guanosine(34) preQ1 transglycosylase (EC 2.4.2.29). Genes: tgt (PSET11_00892, A0A3P5WF80)
  7-aminomethyl-7-carbaguanine + guanosine(34) in tRNA = 7-aminomethyl-7-carbaguanosine(34) in tRNA + guanine [RHEA:24104]
